Hydrogen sulfide biosynthesis in Martelella radicis

Class: Sulfur metabolism. Proteins placed by automatic annotation (unreviewed entries).

Sub-pathway: sulfite from sulfate
Step 1 of 3: sulfate adenylyltransferase (EC 2.7.7.4). Genes: cysD (GGR30_002620, A0A7W6KK16)
  sulfate + ATP + H(+) = adenosine 5'-phosphosulfate + diphosphate [RHEA:18133]
Step 1 of 3: sulfate adenylyltransferase (EC 2.7.7.4); adenylyl-sulfate kinase (EC 2.7.1.25). Genes: cysC (GGR30_002621, A0A7W6KKB0)
  sulfate + ATP + H(+) = adenosine 5'-phosphosulfate + diphosphate [RHEA:18133]
  adenosine 5'-phosphosulfate + ATP = 3'-phosphoadenylyl sulfate + ADP + H(+) [RHEA:24152]
